Fatty acid biosynthesis - Shewanella decolorationis
KEGG pathway sdeo00061
Organism: Shewanella decolorationis (Prokaryotes > Bacteria > other Gammaproteobacteria > Shewanella)
Derived from the reference map by orthology, which does not show that the pathway is active here.
Class: Metabolism > Lipid metabolism

[Fatty acid biosynthesis, elongation (module M00083, complete in this genome)]
1) Acetyl-[acyl-carrier protein] + Malonyl-[acyl-carrier protein] => Acetoacetyl-[acp]. Acetyl-[acyl-carrier protein] + Malonyl-[acyl-carrier protein] <=> Acetoacetyl-[acp] + CO2 + Acyl-carrier protein (R04355, EC 2.3.1.179, 2.3.1.41). Catalysed by 3-oxoacyl-[acyl-carrier-protein] synthase I: D0436_01920, fabB (D0436_08430); 3-oxoacyl-[acyl-carrier-protein] synthase II: fabF (D0436_13640).
2) Acetoacetyl-[acp] <=> (3R)-3-Hydroxybutanoyl-[acyl-carrier protein]. (3R)-3-Hydroxybutanoyl-[acyl-carrier protein] + NADP+ <=> Acetoacetyl-[acp] + NADPH + H+ (R04533, EC 1.1.1.100). Catalysed by 3-oxoacyl-[acyl-carrier protein] reductase: D0436_01910, fabG (D0436_13650), D0436_14745.
3) (3R)-3-Hydroxybutanoyl-[acyl-carrier protein] <=> But-2-enoyl-[acyl-carrier protein]. (3R)-3-Hydroxybutanoyl-[acyl-carrier protein] <=> But-2-enoyl-[acyl-carrier protein] + H2O (R04428, EC 4.2.1.59). Catalysed by 3-hydroxyacyl-[acyl-carrier protein] dehydratase / trans-2-decenoyl-[acyl-carrier protein] isomerase: fabA (D0436_08965); 3-hydroxyacyl-[acyl-carrier-protein] dehydratase: fabZ (D0436_14935).
4) But-2-enoyl-[acyl-carrier protein] <=> Butyryl-[acp]. Butyryl-[acp] + NAD+ <=> But-2-enoyl-[acyl-carrier protein] + NADH + H+ (R04429, EC 1.3.1.9). Catalysed by enoyl-[acyl-carrier protein] reductase / trans-2-enoyl-CoA reductase (NAD+): D0436_14215.
5) Butyryl-[acp] + Malonyl-[acyl-carrier protein] => 3-Oxohexanoyl-[acp]. Butyryl-[acp] + Malonyl-[acyl-carrier protein] <=> 3-Oxohexanoyl-[acp] + CO2 + Acyl-carrier protein (R04952, EC 2.3.1.179, 2.3.1.41). Catalysed by 3-oxoacyl-[acyl-carrier-protein] synthase I: D0436_01920, fabB; 3-oxoacyl-[acyl-carrier-protein] synthase II: fabF.
6) 3-Oxohexanoyl-[acp] <=> (3R)-3-Hydroxyhexanoyl-[acyl-carrier protein]. (3R)-3-Hydroxyhexanoyl-[acyl-carrier protein] + NADP+ <=> 3-Oxohexanoyl-[acp] + NADPH + H+ (R04953, EC 1.1.1.100). Catalysed by 3-oxoacyl-[acyl-carrier protein] reductase: D0436_01910, fabG, D0436_14745.
7) (3R)-3-Hydroxyhexanoyl-[acyl-carrier protein] <=> trans-Hex-2-enoyl-[acp]. (3R)-3-Hydroxyhexanoyl-[acyl-carrier protein] <=> trans-Hex-2-enoyl-[acp] + H2O (R04954, EC 4.2.1.59). Catalysed by 3-hydroxyacyl-[acyl-carrier protein] dehydratase / trans-2-decenoyl-[acyl-carrier protein] isomerase: fabA; 3-hydroxyacyl-[acyl-carrier-protein] dehydratase: fabZ.
8) trans-Hex-2-enoyl-[acp] <=> Hexanoyl-[acp]. Hexanoyl-[acp] + NAD+ <=> trans-Hex-2-enoyl-[acp] + NADH + H+ (R04955, EC 1.3.1.9). Catalysed by enoyl-[acyl-carrier protein] reductase / trans-2-enoyl-CoA reductase (NAD+): D0436_14215.
9) Hexanoyl-[acp] + Malonyl-[acyl-carrier protein] => 3-Oxooctanoyl-[acp]. Hexanoyl-[acp] + Malonyl-[acyl-carrier protein] <=> 3-Oxooctanoyl-[acp] + CO2 + Acyl-carrier protein (R04957, EC 2.3.1.179, 2.3.1.41). Catalysed by 3-oxoacyl-[acyl-carrier-protein] synthase I: D0436_01920, fabB; 3-oxoacyl-[acyl-carrier-protein] synthase II: fabF.
10) 3-Oxooctanoyl-[acp] <=> (3R)-3-Hydroxyoctanoyl-[acyl-carrier protein]. (3R)-3-Hydroxyoctanoyl-[acyl-carrier protein] + NADP+ <=> 3-Oxooctanoyl-[acp] + NADPH + H+ (R04536, EC 1.1.1.100). Catalysed by 3-oxoacyl-[acyl-carrier protein] reductase: D0436_01910, fabG, D0436_14745.
11) (3R)-3-Hydroxyoctanoyl-[acyl-carrier protein] <=> trans-Oct-2-enoyl-[acp]. (3R)-3-Hydroxyoctanoyl-[acyl-carrier protein] <=> trans-Oct-2-enoyl-[acp] + H2O (R04537, EC 4.2.1.59). Catalysed by 3-hydroxyacyl-[acyl-carrier protein] dehydratase / trans-2-decenoyl-[acyl-carrier protein] isomerase: fabA; 3-hydroxyacyl-[acyl-carrier-protein] dehydratase: fabZ.
12) trans-Oct-2-enoyl-[acp] <=> Octanoyl-[acp]. Octanoyl-[acp] + NAD+ <=> trans-Oct-2-enoyl-[acp] + NADH + H+ (R04958, EC 1.3.1.9). Catalysed by enoyl-[acyl-carrier protein] reductase / trans-2-enoyl-CoA reductase (NAD+): D0436_14215.
13) Octanoyl-[acp] + Malonyl-[acyl-carrier protein] => 3-Oxodecanoyl-[acp]. Octanoyl-[acp] + Malonyl-[acyl-carrier protein] <=> 3-Oxodecanoyl-[acp] + CO2 + Acyl-carrier protein (R04960, EC 2.3.1.179, 2.3.1.41). Catalysed by 3-oxoacyl-[acyl-carrier-protein] synthase I: D0436_01920, fabB; 3-oxoacyl-[acyl-carrier-protein] synthase II: fabF.
14) 3-Oxodecanoyl-[acp] <=> (3R)-3-Hydroxydecanoyl-[acyl-carrier protein]. (3R)-3-Hydroxydecanoyl-[acyl-carrier protein] + NADP+ <=> 3-Oxodecanoyl-[acp] + NADPH (R04534, EC 1.1.1.100). Catalysed by 3-oxoacyl-[acyl-carrier protein] reductase: D0436_01910, fabG, D0436_14745.
15) (3R)-3-Hydroxydecanoyl-[acyl-carrier protein] <=> trans-Dec-2-enoyl-[acp]. (3R)-3-Hydroxydecanoyl-[acyl-carrier protein] <=> trans-Dec-2-enoyl-[acp] + H2O (R04535, EC 4.2.1.59). Catalysed by 3-hydroxyacyl-[acyl-carrier protein] dehydratase / trans-2-decenoyl-[acyl-carrier protein] isomerase: fabA; 3-hydroxyacyl-[acyl-carrier-protein] dehydratase: fabZ.
16) trans-Dec-2-enoyl-[acp] <=> Decanoyl-[acp]. Decanoyl-[acp] + NAD+ <=> trans-Dec-2-enoyl-[acp] + NADH + H+ (R04961, EC 1.3.1.9). Catalysed by enoyl-[acyl-carrier protein] reductase / trans-2-enoyl-CoA reductase (NAD+): D0436_14215.
17) Decanoyl-[acp] + Malonyl-[acyl-carrier protein] => 3-Oxododecanoyl-[acp]. Decanoyl-[acp] + Malonyl-[acyl-carrier protein] <=> 3-Oxododecanoyl-[acp] + CO2 + Acyl-carrier protein (R04963, EC 2.3.1.179, 2.3.1.41). Catalysed by 3-oxoacyl-[acyl-carrier-protein] synthase I: D0436_01920, fabB; 3-oxoacyl-[acyl-carrier-protein] synthase II: fabF.
18) 3-Oxododecanoyl-[acp] <=> (3R)-3-Hydroxydodecanoyl-[acyl-carrier protein]. (3R)-3-Hydroxydodecanoyl-[acyl-carrier protein] + NADP+ <=> 3-Oxododecanoyl-[acp] + NADPH + H+ (R04964, EC 1.1.1.100). Catalysed by 3-oxoacyl-[acyl-carrier protein] reductase: D0436_01910, fabG, D0436_14745.
19) (3R)-3-Hydroxydodecanoyl-[acyl-carrier protein] <=> trans-Dodec-2-enoyl-[acp]. (3R)-3-Hydroxydodecanoyl-[acyl-carrier protein] <=> trans-Dodec-2-enoyl-[acp] + H2O (R04965, EC 4.2.1.59). Catalysed by 3-hydroxyacyl-[acyl-carrier protein] dehydratase / trans-2-decenoyl-[acyl-carrier protein] isomerase: fabA; 3-hydroxyacyl-[acyl-carrier-protein] dehydratase: fabZ.
20) trans-Dodec-2-enoyl-[acp] <=> Dodecanoyl-[acyl-carrier protein]. Dodecanoyl-[acyl-carrier protein] + NAD+ <=> trans-Dodec-2-enoyl-[acp] + NADH + H+ (R04724, EC 1.3.1.9). Catalysed by enoyl-[acyl-carrier protein] reductase / trans-2-enoyl-CoA reductase (NAD+): D0436_14215.
21) Dodecanoyl-[acyl-carrier protein] + Malonyl-[acyl-carrier protein] => 3-Oxotetradecanoyl-[acp]. Dodecanoyl-[acyl-carrier protein] + Malonyl-[acyl-carrier protein] <=> 3-Oxotetradecanoyl-[acp] + CO2 + Acyl-carrier protein (R04726, EC 2.3.1.179, 2.3.1.41). Catalysed by 3-oxoacyl-[acyl-carrier-protein] synthase I: D0436_01920, fabB; 3-oxoacyl-[acyl-carrier-protein] synthase II: fabF.
22) 3-Oxotetradecanoyl-[acp] <=> (3R)-3-Hydroxytetradecanoyl-[acyl-carrier protein]. (3R)-3-Hydroxytetradecanoyl-[acyl-carrier protein] + NADP+ <=> 3-Oxotetradecanoyl-[acp] + NADPH + H+ (R04566, EC 1.1.1.100). Catalysed by 3-oxoacyl-[acyl-carrier protein] reductase: D0436_01910, fabG, D0436_14745.
23) (3R)-3-Hydroxytetradecanoyl-[acyl-carrier protein] <=> trans-Tetradec-2-enoyl-[acp]. (3R)-3-Hydroxytetradecanoyl-[acyl-carrier protein] <=> trans-Tetradec-2-enoyl-[acp] + H2O (R04568, EC 4.2.1.59). Catalysed by 3-hydroxyacyl-[acyl-carrier protein] dehydratase / trans-2-decenoyl-[acyl-carrier protein] isomerase: fabA; 3-hydroxyacyl-[acyl-carrier-protein] dehydratase: fabZ.
24) trans-Tetradec-2-enoyl-[acp] <=> Tetradecanoyl-[acp]. Tetradecanoyl-[acp] + NAD+ <=> trans-Tetradec-2-enoyl-[acp] + NADH + H+ (R04966, EC 1.3.1.9). Catalysed by enoyl-[acyl-carrier protein] reductase / trans-2-enoyl-CoA reductase (NAD+): D0436_14215.
25) Tetradecanoyl-[acp] + Malonyl-[acyl-carrier protein] => 3-Oxohexadecanoyl-[acp]. Tetradecanoyl-[acp] + Malonyl-[acyl-carrier protein] <=> 3-Oxohexadecanoyl-[acp] + CO2 + Acyl-carrier protein (R04968, EC 2.3.1.179, 2.3.1.41). Catalysed by 3-oxoacyl-[acyl-carrier-protein] synthase I: D0436_01920, fabB; 3-oxoacyl-[acyl-carrier-protein] synthase II: fabF.
26) 3-Oxohexadecanoyl-[acp] <=> (3R)-3-Hydroxypalmitoyl-[acyl-carrier protein]. (3R)-3-Hydroxypalmitoyl-[acyl-carrier protein] + NADP+ <=> 3-Oxohexadecanoyl-[acp] + NADPH + H+ (R04543, EC 1.1.1.100). Catalysed by 3-oxoacyl-[acyl-carrier protein] reductase: D0436_01910, fabG, D0436_14745.
27) (3R)-3-Hydroxypalmitoyl-[acyl-carrier protein] <=> trans-Hexadec-2-enoyl-[acp]. (3R)-3-Hydroxypalmitoyl-[acyl-carrier protein] <=> trans-Hexadec-2-enoyl-[acp] + H2O (R04544, EC 4.2.1.59). Catalysed by 3-hydroxyacyl-[acyl-carrier protein] dehydratase / trans-2-decenoyl-[acyl-carrier protein] isomerase: fabA; 3-hydroxyacyl-[acyl-carrier-protein] dehydratase: fabZ.
28) trans-Hexadec-2-enoyl-[acp] <=> Hexadecanoyl-[acp]. Hexadecanoyl-[acp] + NAD+ <=> trans-Hexadec-2-enoyl-[acp] + NADH + H+ (R04969, EC 1.3.1.9). Catalysed by enoyl-[acyl-carrier protein] reductase / trans-2-enoyl-CoA reductase (NAD+): D0436_14215.

[Fatty acid biosynthesis, initiation (module M00082, partly present)]
1) Acetyl-CoA <=> Malonyl-CoA. ATP + Acetyl-CoA + HCO3- <=> ADP + Orthophosphate + Malonyl-CoA (R00742, EC 6.4.1.2). Catalysed by acetyl-CoA carboxylase biotin carboxyl carrier protein: accB (D0436_03385).
2) Malonyl-CoA => Malonyl-[acyl-carrier protein]. Malonyl-CoA + Acyl-carrier protein <=> CoA + Malonyl-[acyl-carrier protein] (R01626, EC 2.3.1.39). Catalysed by [acyl-carrier-protein] S-malonyltransferase: fabD (D0436_13655).
3) From the substrate of step 1: Acetyl-CoA => Acetyl-[acyl-carrier protein]. Reaction R01624. No gene is listed for this step.
4) Acetyl-[acyl-carrier protein] + Malonyl-[acyl-carrier protein] => Acetoacetyl-[acp]. Reaction R04355 (D0436_01920, fabB, fabF), as in step 1 of module M00083.
  Alternative to steps 3-4: Acetyl-CoA + Malonyl-[acyl-carrier protein] => Acetoacetyl-[acp]. Acetyl-CoA + Malonyl-[acyl-carrier protein] <=> Acetoacetyl-[acp] + CoA + CO2 (R10707, EC 2.3.1.180). Catalysed by 3-oxoacyl-[acyl-carrier-protein] synthase III: D0436_08915, D0436_13660.

[Further reactions]
  Hexadecanoic acid => Palmitoyl-CoA. ATP + Hexadecanoic acid + CoA <=> AMP + Palmitoyl-CoA + Diphosphate (R01280, EC 6.2.1.3). Catalysed by long-chain-fatty-acid---CoA ligase: D0436_00605, D0436_02735, fadD (D0436_12695), D0436_17540.
  Acyl-[acyl-carrier protein] + Malonyl-[acyl-carrier protein] => 3-Oxoacyl-[acyl-carrier protein]. Acyl-[acyl-carrier protein] + Malonyl-[acyl-carrier protein] <=> 3-Oxoacyl-[acyl-carrier protein] + CO2 + Acyl-carrier protein (R02768, EC 2.3.1.179, 2.3.1.41). Catalysed by 3-oxoacyl-[acyl-carrier-protein] synthase I: D0436_01920, fabB; 3-oxoacyl-[acyl-carrier-protein] synthase II: fabF.
  3-Oxoacyl-[acyl-carrier protein] <=> (3R)-3-Hydroxyacyl-[acyl-carrier protein]. (3R)-3-Hydroxyacyl-[acyl-carrier protein] + NADP+ <=> 3-Oxoacyl-[acyl-carrier protein] + NADPH + H+ (R02767, EC 1.1.1.100). Catalysed by 3-oxoacyl-[acyl-carrier protein] reductase: D0436_01910, fabG, D0436_14745.
  (3R)-3-Hydroxyacyl-[acyl-carrier protein] <=> trans-2,3-Dehydroacyl-[acyl-carrier protein]. (3R)-3-Hydroxyacyl-[acyl-carrier protein] <=> trans-2,3-Dehydroacyl-[acyl-carrier protein] + H2O (R10208, EC 4.2.1.59). Catalysed by 3-hydroxyacyl-[acyl-carrier protein] dehydratase / trans-2-decenoyl-[acyl-carrier protein] isomerase: fabA; 3-hydroxyacyl-[acyl-carrier-protein] dehydratase: fabZ.
  trans-2,3-Dehydroacyl-[acyl-carrier protein] <=> Acyl-[acyl-carrier protein]. Acyl-[acyl-carrier protein] + NAD+ <=> trans-2,3-Dehydroacyl-[acyl-carrier protein] + NADH + H+ (R01403, EC 1.3.1.9). Catalysed by enoyl-[acyl-carrier protein] reductase / trans-2-enoyl-CoA reductase (NAD+): D0436_14215.
  Hexadecanoyl-[acp] + Malonyl-[acyl-carrier protein] => 3-Oxostearoyl-[acp]. Hexadecanoyl-[acp] + Malonyl-[acyl-carrier protein] <=> 3-Oxostearoyl-[acp] + Acyl-carrier protein + CO2 (R07762, EC 2.3.1.179, 2.3.1.41). Catalysed by 3-oxoacyl-[acyl-carrier-protein] synthase I: D0436_01920, fabB; 3-oxoacyl-[acyl-carrier-protein] synthase II: fabF.
  3-Oxostearoyl-[acp] <=> (3R)-3-Hydroxyoctadecanoyl-[acyl-carrier protein]. 3-Oxostearoyl-[acp] + NADPH + H+ <=> (3R)-3-Hydroxyoctadecanoyl-[acyl-carrier protein] + NADP+ (R07763, EC 1.1.1.100). Catalysed by 3-oxoacyl-[acyl-carrier protein] reductase: D0436_01910, fabG, D0436_14745.
  (3R)-3-Hydroxyoctadecanoyl-[acyl-carrier protein] <=> (2E)-Octadecenoyl-[acp]. (3R)-3-Hydroxyoctadecanoyl-[acyl-carrier protein] <=> (2E)-Octadecenoyl-[acp] + H2O (R07764, EC 2.3.1.-, 4.2.1.-). Catalysed by 3-hydroxyacyl-[acyl-carrier-protein] dehydratase: fabZ.
  trans-Dec-2-enoyl-[acp] <=> cis-Dec-3-enoyl-[acp] (R07639, EC 5.3.3.14). Catalysed by 3-hydroxyacyl-[acyl-carrier protein] dehydratase / trans-2-decenoyl-[acyl-carrier protein] isomerase: fabA.
  Long-chain fatty acid => Long-chain acyl-CoA. ATP + Long-chain fatty acid + CoA <=> AMP + Diphosphate + Long-chain acyl-CoA (R00390, EC 6.2.1.3). Catalysed by long-chain-fatty-acid---CoA ligase: D0436_00605, D0436_02735, fadD, D0436_17540.

[Other genes on the map]
  D0436_01975: acyl carrier protein [K02078]
  D0436_01980: acyl carrier protein [K02078]
  acpP (D0436_13645): acyl carrier protein [K02078]

[Modules complete in this genome]
  beta-Oxidation, acyl-CoA synthesis (M00086)
  Fatty acid biosynthesis, elongation (M00083)
